Organism: Anaerostipes hadrus BPB5, genome GCF_001998765.1 (Clostridia); 2 of 18 orthologous groups of one pathway present.

- VirB4, Type IV secretion system ATPase VirB4 (COG3451): DO83_RS06230 (WP_077326136.1, 791 aa), DO83_RS09600 (WP_008787620.1, 816 aa), DO83_RS14260 (WP_167543162.1, 615 aa)
- VirD4, Type IV secretion/DNA transfer system ATPase VirD4/TraG/TraD (COG3505): DO83_RS06260 (WP_077326140.1, 731 aa), DO83_RS14220 (WP_077327255.1, 665 aa)
Not found in this genome: VirB1 (COG6031), VirB2 (COG3838), VirB3 (COG3702), VirB5 (COG6032), VirB6 (COG3704), VirB7 (COG6033), VirB8 (COG3736), VirB9 (COG3504), VirB10 (COG2948), VirB11 (COG0630), VirD2 (COG3843), VirJ (COG3946), TraF (COG4959), TrbD (COG5268), TrbF (COG3701), TrbL (COG3846)

Pathway or system: Type IV secretion system.
